A KEGG organism pathway
Organism: Roseomonas mucosa (Prokaryotes > Bacteria > Alphaproteobacteria > Roseomonas)
The steps and any description are KEGG's general ones. This genome's genes are matched to them by orthology.
Only part of this genome's gene assignments is listed here.

Interactions and regulation (reference wiring, genes placed by orthology)
* Key: -> activation, -| inhibition, => induced expression, =| repressed expression, --- binding, -+- dissociation, ..> indirect effect, -/- lost interaction, ... state change.
* FOB66_06065 [MMAB] -> Cob(II)alamin (binding/association)

Genes
* metH (FOB66_06050): methionine synthase [K00548; EC 2.1.1.13]
* FOB66_06065: cob(I)yrinic acid a,c-diamide adenosyltransferase [K00798; EC 2.5.1.17]

Name of this pathway: Cobalamin transport and metabolism - Roseomonas mucosa
KEGG pathway rmuc04980
Class: Organismal Systems > Digestive system
